Organism: Brassica oleracea
Source: MapMan bin assignment (PLAZA 5.0)

Receptor activities (51):
BolC1t01132H, BolC1t01235H, BolC1t02108H, BolC1t02332H, BolC1t02384H, BolC2t07136H, BolC2t08006H, BolC2t08248H, BolC2t09096H, BolC2t11053H, BolC3t12816H, BolC3t13692H, BolC3t14199H, BolC3t14893H, BolC3t15076H, BolC3t17223H, BolC4t22328H, BolC4t22539H, BolC4t26040H, BolC4t26535H, BolC4t28163H, BolC4t28319H, BolC5t28849H, BolC5t30300H, BolC5t30791H,
BolC5t30933H, BolC5t33567H, BolC6t36979H, BolC6t37934H, BolC6t38715H, BolC6t39057H, BolC6t39060H, BolC6t39547H, BolC6t39548H, BolC6t39746H, BolC7t43458H, BolC7t43549H, BolC7t43752H, BolC7t45430H, BolC7t45959H, BolC8t47302H, BolC8t48524H, BolC8t49441H, BolC8t51410H, BolC8t51923H, BolC9t55749H, BolC9t55890H, BolC9t57165H, BolC9t57721H, BolC9t58327H,
BolC9t59890H

Signal transducer (3):
BolC2t11000H, BolC7t43700H, BolC9t55862H

Signal transducer (1):
BolC3t13205H

Signal transducer (1):
BolC8t50710H

Modulator (1):
BolC3t13211H

Modulator (1):
BolC9t59380H

MapMan bin: Phytohormone action > abscisic acid > perception and signalling
Identifier: 11.1.2
Parent bin: Phytohormone action > abscisic acid
Child terms with annotated genes: Phytohormone action > abscisic acid > perception and signalling > receptor activities (51); Phytohormone action > abscisic acid > perception and signalling > signal transducer (RHA2) (3); Phytohormone action > abscisic acid > perception and signalling > signal transducer (KEG) (1); Phytohormone action > abscisic acid > perception and signalling > signal transducer (SDIR1) (1); Phytohormone action > abscisic acid > perception and signalling > perception modulator (ABAR) (1); Phytohormone action > abscisic acid > perception and signalling > perception modulator (SOAR) (1)
